Organism: Talaromyces amestolkiae. Proteins placed by automatic annotation (unreviewed entries).

Member: deoxyhypusine monooxygenase (EC 1.14.99.29). Genes: LIA1 (BHQ10_007071, A0A364L5J7)
  [eIF5A protein]-deoxyhypusine + AH2 + O2 = [eIF5A protein]-hypusine + A + H2O [RHEA:14101]

Pathway: eIF5A hypusination (protein modification) in Talaromyces amestolkiae.
